A KEGG organism pathway
Organism: Panthera uncia (snow leopard) (Eukaryotes > Animals > Mammals > Carnivora)
Projected from a reference pathway through KEGG orthologs, so not all of it need apply to this organism.

Reaction sequence 1 (genes listed for only part of it)
1. [Protein]-L-serine + UDP-N-acetyl-D-galactosamine => Tn antigen. UDP-N-acetyl-D-galactosamine + [Protein]-L-serine <=> UDP + Tn antigen (R05907, EC 2.4.1.41). Catalysed by polypeptide N-acetylgalactosaminyltransferase: GALNT16 (125910298), GALNT3 (125911568), GALNT5 (125911610), GALNT13 (125911617), GALNT1 (125914667), GALNT9 (125915063), GALNT6 (125919054), GALNT4 (125919392), GALNT12 (125920163), GALNT15 (125922013), GALNTL6 (125923207), GALNT7 (125923212), 125928653, GALNT11 (125930943), GALNTL5 (125930947), GALNT2 (125932625), GALNT10 (125934515), GALNT18 (125936083), GALNT14 (125937563).
2. Tn antigen => Thomsen-Friedenreich antigen. UDP-D-galactose + Tn antigen <=> UDP + Thomsen-Friedenreich antigen (R05908, EC 2.4.1.122). Catalysed by glycoprotein-N-acetylgalactosamine 3-beta-galactosyltransferase: C1GALT1 (125929932); C1GALT1-specific chaperone 1: C1GALT1C1 (125932263), C1GALT1C1L (125936218).
3. Thomsen-Friedenreich antigen => (Gal)1 (GalNAc)1 (GlcNAc)1 (Ser/Thr)1. UDP-N-acetyl-D-glucosamine + Thomsen-Friedenreich antigen <=> UDP + G00025 (R05912, EC 2.4.1.102). Catalysed by beta-1,3-galactosyl-O-glycosyl-glycoprotein beta-1,6-N-acetylglucosaminyltransferase: GCNT1 (125925141); beta-1,6-N-acetylglucosaminyltransferase 4: GCNT4 (125935751).
4. From the product of step 1: Tn antigen => (GalNAc)1 (GlcNAc)1 (Ser/Thr)1. UDP-N-acetyl-D-glucosamine + Tn antigen <=> UDP + G00028 (R05909, EC 2.4.1.147). Catalysed by acetylgalactosaminyl-O-glycosyl-glycoprotein beta-1,3-N-acetylglucosaminyltransferase: B3GNT6 (125917179).
5. (GalNAc)1 (GlcNAc)1 (Ser/Thr)1 => (GalNAc)1 (GlcNAc)2 (Ser/Thr)1. Reaction R05915. No gene is listed for this step.
6. From the product of step 1: Tn antigen => (GalNAc)1 (GlcNAc)1 (Ser/Thr)1. UDP-N-acetyl-D-glucosamine + Tn antigen <=> UDP + G00031 (R05910, EC 2.4.1.102). Catalysed by beta-1,3-galactosyl-O-glycosyl-glycoprotein beta-1,6-N-acetylglucosaminyltransferase: GCNT1.

Further reactions
Tn antigen => Sialyl-Tn antigen. CMP-N-acetylneuraminate + Tn antigen <=> CMP + Sialyl-Tn antigen (R05911, EC 2.4.3.3). Catalysed by alpha-N-acetylgalactosaminide alpha-2,6-sialyltransferase (sialyltransferase 7A): ST6GALNAC1 (125926321).
Thomsen-Friedenreich antigen => Sialyl T antigen. CMP-N-acetylneuraminate + Thomsen-Friedenreich antigen <=> CMP + Sialyl T antigen (R05913, EC 2.4.3.4). Catalysed by beta-galactoside alpha-2,3-sialyltransferase (sialyltransferase 4A): ST3GAL1 (125924719); beta-galactoside alpha-2,3-sialyltransferase (sialyltransferase 4B): ST3GAL2 (125916346).
Sialyl T antigen => (Gal)1 (GalNAc)1 (Neu5Ac)2 (Ser/Thr)1. CMP-N-acetylneuraminate + Sialyl T antigen <=> CMP + G00027 (R05914, EC 2.4.3.3, 2.4.3.7). Catalysed by N-acetylgalactosaminide alpha-2,6-sialyltransferase (sialyltransferase 7C): ST6GALNAC3 (125912497); N-acetylgalactosaminide alpha-2,6-sialyltransferase (sialyltransferase 7D): ST6GALNAC4 (125921601); alpha-N-acetylgalactosaminide alpha-2,6-sialyltransferase (sialyltransferase 7A): ST6GALNAC1; alpha-N-acetylgalactosaminide alpha-2,6-sialyltransferase (sialyltransferase 7B): ST6GALNAC2 (125926323).
Thomsen-Friedenreich antigen => (Gal)1 (GalNAc)1 (Neu5Ac)1 (Ser/Thr)1. CMP-N-acetylneuraminate + Thomsen-Friedenreich antigen <=> CMP + G10794 (R12704, EC 2.4.3.3). Catalysed by alpha-N-acetylgalactosaminide alpha-2,6-sialyltransferase (sialyltransferase 7A): ST6GALNAC1; alpha-N-acetylgalactosaminide alpha-2,6-sialyltransferase (sialyltransferase 7B): ST6GALNAC2.
Thomsen-Friedenreich antigen => (Gal)1 (GalNAc)1 (GlcNAc)1 (Ser/Thr)1. UDP-N-acetyl-D-glucosamine + Thomsen-Friedenreich antigen <=> UDP + G13153 (R12705). Catalysed by beta-1,3-N-acetylglucosaminyltransferase 3: B3GNT3 (125929220).
(GalNAc)1 (GlcNAc)1 (Ser/Thr)1 => (Gal)1 (GalNAc)1 (GlcNAc)1 (Ser/Thr)1. UDP-D-galactose + G00031 <=> UDP + G00032 (R07628, EC 2.4.1.-). Catalysed by beta-1,4-galactosyltransferase 5: B4GALT5 (125936496).

Name of this pathway: Mucin type O-glycan biosynthesis - Panthera uncia (snow leopard)
KEGG pathway puc00512
Class: Metabolism > Glycan biosynthesis and metabolism

Modules complete in this genome
O-glycan biosynthesis, mucin type core (M00056)
